Glycerophospholipid metabolism in Agromyces ramosus

Class: Membrane lipid metabolism. Proteins placed by automatic annotation (unreviewed entries).

Member: glycerol-3-phosphate dehydrogenase [NAD(P)(+)] (EC 1.1.1.94); glycerol-3-phosphate dehydrogenase (NAD(+)) (EC 1.1.1.8). Genes: gpsA (EV187_1704, A0A4Q7MF02)
  sn-glycerol 3-phosphate + NAD(+) = dihydroxyacetone phosphate + NADH + H(+) [RHEA:11092]
  sn-glycerol 3-phosphate + NADP(+) = dihydroxyacetone phosphate + NADPH + H(+) [RHEA:11096]
